Nucleotide metabolism > purines > ribonucleotide (RN) anabolism > N-succinyl 5-aminoimidazole-4-carboxamide RN synthase
Cucumis sativus L., MapMan bin assignment (PLAZA 5.0)

Identifier: 6.1.1.7
Parent bin: Nucleotide metabolism > purines > ribonucleotide (RN) anabolism

Genes assigned to this bin (1):
- CsaV3_2G030020
